A KEGG organism pathway
Organism: Leptotrichia rugosa (Prokaryotes > Bacteria > Fusobacteriota > Leptotrichia)
The steps and any description are KEGG's general ones. This genome's genes are matched to them by orthology.
Only part of this genome's gene assignments is listed here.

[Reactions]
* Pantetheine 4'-phosphate <=> Dephospho-CoA. ATP + Pantetheine 4'-phosphate <=> Diphosphate + Dephospho-CoA (R03035, EC 2.7.7.3). Catalysed by pantetheine-phosphate adenylyltransferase: coaD (AB8B22_03835).
* L-Valine <=> 3-Methyl-2-oxobutanoic acid. L-Valine + 2-Oxoglutarate <=> 3-Methyl-2-oxobutanoic acid + L-Glutamate (R01214, EC 2.6.1.42). Catalysed by branched-chain amino acid aminotransferase: AB8B22_00410.
* Dephospho-CoA => CoA. ATP + Dephospho-CoA <=> ADP + CoA (R00130, EC 2.7.1.24). Catalysed by dephospho-CoA kinase: coaE (AB8B22_07615).
* CoA + Apo-[acyl-carrier protein] => Acyl-carrier protein + Adenosine 3',5'-bisphosphate. CoA + Apo-[acyl-carrier protein] <=> Adenosine 3',5'-bisphosphate + Acyl-carrier protein (R01625, EC 2.7.8.7). Catalysed by holo-[acyl-carrier protein] synthase: acpS (AB8B22_00520).
* Pyruvate => (S)-2-Acetolactate. (S)-2-Acetolactate + CO2 <=> 2 Pyruvate (R00226, EC 2.2.1.6). Catalysed by acetolactate synthase I/II/III large subunit: ilvB (AB8B22_07160); acetolactate synthase I/III small subunit: ilvN (AB8B22_07155).
* (S)-2-Acetolactate => (R)-2,3-Dihydroxy-3-methylbutanoate. (R)-2,3-Dihydroxy-3-methylbutanoate + NADP+ <=> (S)-2-Acetolactate + NADPH + H+ (R04439, EC 1.1.1.86). Catalysed by ketol-acid reductoisomerase: ilvC (AB8B22_06995).

The pathway described above: Pantothenate and CoA biosynthesis - Leptotrichia rugosa
KEGG pathway lrug00770
Class: Metabolism > Metabolism of cofactors and vitamins
